Pathway: Peptidoglycan biosynthesis - Borrelia tanukii
KEGG pathway batn00550
Organism: Borrelia tanukii (Prokaryotes > Bacteria > Spirochaetota > Borreliella)
Genes are placed on KEGG's reference pathway by orthology. The organism may not use every step.
Only part of this genome's gene assignments is listed here.
Class: Metabolism > Glycan biosynthesis and metabolism

## Reactions
- UDP-N-acetyl-alpha-D-glucosamine => UDP-N-acetyl-3-(1-carboxyvinyl)-D-glucosamine. Phosphoenolpyruvate + UDP-N-acetyl-alpha-D-glucosamine <=> UDP-N-acetyl-3-(1-carboxyvinyl)-D-glucosamine + Orthophosphate (R00660, EC 2.5.1.7). Catalysed by UDP-N-acetylglucosamine 1-carboxyvinyltransferase: murA (QIA26_02880).
- UDP-N-acetyl-3-(1-carboxyvinyl)-D-glucosamine => UDP-N-acetylmuramate. UDP-N-acetylmuramate + NAD+ <=> UDP-N-acetyl-3-(1-carboxyvinyl)-D-glucosamine + NADH + H+ (R03191, EC 1.3.1.98). Catalysed by UDP-N-acetylmuramate dehydrogenase: murB (QIA26_03495).
- UDP-N-acetylmuramate => UDP-N-acetylmuramoyl-L-alanine. ATP + UDP-N-acetylmuramate + L-Alanine <=> ADP + Orthophosphate + UDP-N-acetylmuramoyl-L-alanine (R03193, EC 6.3.2.8). Catalysed by UDP-N-acetylmuramate--alanine ligase: murC (QIA26_04645).
- UDP-N-acetylmuramoyl-L-alanine => UDP-N-acetylmuramoyl-L-alanyl-D-glutamate. ATP + UDP-N-acetylmuramoyl-L-alanine + D-Glutamate <=> ADP + Orthophosphate + UDP-N-acetylmuramoyl-L-alanyl-D-glutamate (R02783, EC 6.3.2.9). Catalysed by UDP-N-acetylmuramoylalanine--D-glutamate ligase: murD (QIA26_03430).
- UDP-N-acetylmuramoyl-L-alanyl-gamma-D-glutamyl-L-lysine + D-Alanyl-D-alanine => UDPMurNAc(oyl-L-Ala-D-gamma-Glu-L-Lys-D-Ala-D-Ala). ATP + UDP-N-acetylmuramoyl-L-alanyl-gamma-D-glutamyl-L-lysine + D-Alanyl-D-alanine <=> ADP + Orthophosphate + UDPMurNAc(oyl-L-Ala-D-gamma-Glu-L-Lys-D-Ala-D-Ala) (R04573, EC 6.3.2.10). Catalysed by UDP-N-acetylmuramoyl-tripeptide--D-alanyl-D-alanine ligase: murF (QIA26_02025).
- UDPMurNAc(oyl-L-Ala-D-gamma-Glu-L-Lys-D-Ala-D-Ala) + di-trans,poly-cis-Undecaprenyl phosphate => MurAc(oyl-L-Ala-D-gamma-Glu-L-Lys-D-Ala-D-Ala)-diphospho-undecaprenol. UDPMurNAc(oyl-L-Ala-D-gamma-Glu-L-Lys-D-Ala-D-Ala) + di-trans,poly-cis-Undecaprenyl phosphate <=> UMP + MurAc(oyl-L-Ala-D-gamma-Glu-L-Lys-D-Ala-D-Ala)-diphospho-undecaprenol (R05629, EC 2.7.8.13). Catalysed by phospho-N-acetylmuramoyl-pentapeptide-transferase: mraY (QIA26_02020).
- MurAc(oyl-L-Ala-D-gamma-Glu-L-Lys-D-Ala-D-Ala)-diphospho-undecaprenol => Undecaprenyl-diphospho-N-acetylmuramoyl-(N-acetylglucosamine)-L-alanyl-gamma-D-glutamyl-L-lysyl-D-alanyl-D-alanine. MurAc(oyl-L-Ala-D-gamma-Glu-L-Lys-D-Ala-D-Ala)-diphospho-undecaprenol + UDP-N-acetyl-alpha-D-glucosamine <=> Undecaprenyl-diphospho-N-acetylmuramoyl-(N-acetylglucosamine)-L-alanyl-gamma-D-glutamyl-L-lysyl-D-alanyl-D-alanine + UDP (R05662, EC 2.4.1.227). Catalysed by UDP-N-acetylglucosamine--N-acetylmuramyl-(pentapeptide) pyrophosphoryl-undecaprenol N-acetylglucosamine transferase: murG (QIA26_04385).
- UDP-N-acetylmuramoyl-L-alanyl-gamma-D-glutamyl-meso-2,6-diaminopimelate + D-Alanyl-D-alanine => UDP-N-acetylmuramoyl-L-alanyl-D-glutamyl-6-carboxy-L-lysyl-D-alanyl-D-alanine. ATP + UDP-N-acetylmuramoyl-L-alanyl-gamma-D-glutamyl-meso-2,6-diaminopimelate + D-Alanyl-D-alanine <=> ADP + Orthophosphate + UDP-N-acetylmuramoyl-L-alanyl-D-glutamyl-6-carboxy-L-lysyl-D-alanyl-D-alanine (R04617, EC 6.3.2.10). Catalysed by UDP-N-acetylmuramoyl-tripeptide--D-alanyl-D-alanine ligase: murF.
- UDP-N-acetylmuramoyl-L-alanyl-D-glutamyl-6-carboxy-L-lysyl-D-alanyl-D-alanine + di-trans,poly-cis-Undecaprenyl phosphate => Undecaprenyl-diphospho-N-acetylmuramoyl-L-alanyl-D-glutamyl-meso-2,6-diaminopimeloyl-D-alanyl-D-alanine. UDP-N-acetylmuramoyl-L-alanyl-D-glutamyl-6-carboxy-L-lysyl-D-alanyl-D-alanine + di-trans,poly-cis-Undecaprenyl phosphate <=> UMP + Undecaprenyl-diphospho-N-acetylmuramoyl-L-alanyl-D-glutamyl-meso-2,6-diaminopimeloyl-D-alanyl-D-alanine (R05630, EC 2.7.8.13). Catalysed by phospho-N-acetylmuramoyl-pentapeptide-transferase: mraY.
- Undecaprenyl-diphospho-N-acetylmuramoyl-L-alanyl-D-glutamyl-meso-2,6-diaminopimeloyl-D-alanyl-D-alanine => Undecaprenyl-diphospho-N-acetylmuramoyl-(N-acetylglucosamine)-L-alanyl-D-glutamyl-meso-2,6-diaminopimeloyl-D-alanyl-D-alanine. Undecaprenyl-diphospho-N-acetylmuramoyl-L-alanyl-D-glutamyl-meso-2,6-diaminopimeloyl-D-alanyl-D-alanine + UDP-N-acetyl-alpha-D-glucosamine <=> Undecaprenyl-diphospho-N-acetylmuramoyl-(N-acetylglucosamine)-L-alanyl-D-glutamyl-meso-2,6-diaminopimeloyl-D-alanyl-D-alanine + UDP (R05032, EC 2.4.1.227). Catalysed by UDP-N-acetylglucosamine--N-acetylmuramyl-(pentapeptide) pyrophosphoryl-undecaprenol N-acetylglucosamine transferase: murG.
- UDP-N-acetyl-3-(1-carboxyvinyl)-D-glucosamine => UDP-N-acetylmuramate. UDP-N-acetylmuramate + NADP+ <=> UDP-N-acetyl-3-(1-carboxyvinyl)-D-glucosamine + NADPH + H+ (R03192, EC 1.3.1.98). Catalysed by UDP-N-acetylmuramate dehydrogenase: murB.
- trans,trans-Farnesyl diphosphate => di-trans,poly-cis-Undecaprenyl diphosphate. trans,trans-Farnesyl diphosphate + 8 Isopentenyl diphosphate <=> di-trans,poly-cis-Undecaprenyl diphosphate + 8 Diphosphate (R06447, EC 2.5.1.31). Catalysed by undecaprenyl diphosphate synthase: uppS (QIA26_01105).

## Other genes on the map
- ftsW (QIA26_02015): peptidoglycan glycosyltransferase [K03588; EC 2.4.99.28]
- mrdA (QIA26_04135): penicillin-binding protein 2 [K05515; EC 3.4.16.4]
- rodA (QIA26_04140): peptidoglycan glycosyltransferase [K05837; EC 2.4.99.28]
